Organism: Kribbella caucasensis. Proteins placed by automatic annotation (unreviewed entries).

Sub-pathway: AMP from ADP
Step 1 of 1: adenylate kinase (EC 2.7.4.3). Genes: adk (EV643_11257, A0A4R6K7U3), adk (EV643_106279, A0A4R6KI15)
  AMP + ATP = 2 ADP [RHEA:12973]

Sub-pathway: AMP from adenine
Step 1 of 1: adenine phosphoribosyltransferase (EC 2.4.2.7). Genes: apt (EV643_107158, A0A4R6KGF1)
  AMP + diphosphate = 5-phospho-alpha-D-ribose 1-diphosphate + adenine [RHEA:16609]

Pathway: AMP biosynthesis via salvage pathway (purine metabolism) in Kribbella caucasensis.
